Organism: Hordeum vulgare subsp. vulgare. Proteins placed by automatic annotation (unreviewed entries).

Member: molybdopterin synthase (EC 2.8.1.12). Genes: F2DUN1, F2EGA5, LOC123395482 (A0A8I6Y0Z6)
  2 [molybdopterin-synthase sulfur-carrier protein]-C-terminal-Gly-aminoethanethioate + cyclic pyranopterin phosphate + H2O = molybdopterin + 2 [molybdopterin-synthase sulfur-carrier protein]-C-terminal Gly-Gly + 2 H(+) [RHEA:26333]
Member: molybdopterin molybdotransferase (EC 2.10.1.1); molybdopterin adenylyltransferase (EC 2.7.7.75). Genes: F2CZ06, F2E5G4, LOC123428040 (A0A8I6XHG2)
  adenylyl-molybdopterin + molybdate = Mo-molybdopterin + AMP + H(+) [RHEA:35047]
  molybdopterin + ATP + H(+) = adenylyl-molybdopterin + diphosphate [RHEA:31331]
Member: molybdopterin-synthase adenylyltransferase (EC 2.7.7.80); molybdopterin synthase sulfurtransferase (EC 2.8.1.11). Genes: MOCS3 (F2DJ77)
  [molybdopterin-synthase sulfur-carrier protein]-C-terminal Gly-Gly + ATP + H(+) = [molybdopterin-synthase sulfur-carrier protein]-C-terminal Gly-Gly-AMP + diphosphate [RHEA:43616]
  [molybdopterin-synthase sulfur-carrier protein]-C-terminal Gly-Gly-AMP + S-sulfanyl-L-cysteinyl-[cysteine desulfurase] + AH2 = [molybdopterin-synthase sulfur-carrier protein]-C-terminal-Gly-aminoethanethioate + L-cysteinyl-[cysteine desulfurase] + A + AMP + 2 H(+) [RHEA:48612]
Member: GTP 3',8-cyclase (EC 4.1.99.22). Genes: F2DET5
  GTP + AH2 + S-adenosyl-L-methionine = (8S)-3',8-cyclo-7,8-dihydroguanosine 5'-triphosphate + 5'-deoxyadenosine + L-methionine + A + H(+) [RHEA:49576]
Member: cyclic pyranopterin monophosphate synthase (EC 4.6.1.17). Genes: F2E548, LOC123426919 (A0A8I6XES3)
  (8S)-3',8-cyclo-7,8-dihydroguanosine 5'-triphosphate = cyclic pyranopterin phosphate + diphosphate [RHEA:49580]
Member: cyclic pyranopterin monophosphate synthase (EC 4.6.1.17); GTP 3',8-cyclase (EC 4.1.99.22). Genes: LOC123452749 (A0A287QFG0)
  (8S)-3',8-cyclo-7,8-dihydroguanosine 5'-triphosphate = cyclic pyranopterin phosphate + diphosphate [RHEA:49580]
  GTP + AH2 + S-adenosyl-L-methionine = (8S)-3',8-cyclo-7,8-dihydroguanosine 5'-triphosphate + 5'-deoxyadenosine + L-methionine + A + H(+) [RHEA:49576]
Other members. Genes: F2D0C9, LOC123452749 (A0A8I6X8B8), LOC123402039 (A0A8I6Y3G0), LOC123428040 (A0A8I7B415)

Pathway: molybdopterin biosynthesis (cofactor biosynthesis) in Hordeum vulgare subsp. vulgare.
